Organism: Halovenus carboxidivorans. Proteins placed by automatic annotation (unreviewed entries).

Sub-pathway: L-homoserine from L-aspartate
Step 1 of 3: aspartate kinase (EC 2.7.2.4). Genes: GRX03_00685 (A0A6B0T1M3)
  L-aspartate + ATP = 4-phospho-L-aspartate + ADP [RHEA:23776]

Sub-pathway: O-acetyl-L-homoserine from L-homoserine
Step 1 of 1: homoserine O-acetyltransferase (EC 2.3.1.31). Genes: metX (GRX03_10365, A0A6B0TAT5)
  L-homoserine + acetyl-CoA = O-acetyl-L-homoserine + CoA [RHEA:13701]

Not placed at a step:
Other members. Genes: GRX03_10675 (A0A6B0TAY6)

Pathway: L-methionine biosynthesis via de novo pathway (amino-acid biosynthesis) in Halovenus carboxidivorans.
